A KEGG organism pathway
Organism: Treponema peruense (Prokaryotes > Bacteria > Spirochaetota > Treponema)
Genes are placed on KEGG's reference pathway by orthology. The organism may not use every step.

Reactions:
* L-Methionine => S-Adenosyl-L-methionine. Orthophosphate + Diphosphate + S-Adenosyl-L-methionine <=> ATP + L-Methionine + H2O (R00177, EC 2.5.1.6). Catalysed by S-adenosylmethionine synthetase: metK (IWA51_11980).
* cis-beta-D-Glucosyl-2-hydroxycinnamate => cis-2-Hydroxycinnamate. cis-beta-D-Glucosyl-2-hydroxycinnamate + H2O <=> cis-2-Hydroxycinnamate + D-Glucose (R04998, EC 3.2.1.21). Catalysed by beta-glucosidase: IWA51_05080, IWA51_05470.
* 3-Dehydroshikimate => 3,5-Dehydroshikimate. 3-Dehydroshikimate + NADP+ <=> 3,5-Dehydroshikimate + NADPH + H+ (R12885, EC 1.1.1.25). Catalysed by 3-dehydroquinate dehydratase / shikimate dehydrogenase: IWA51_02340.

This pathway is Biosynthesis of various plant secondary metabolites - Treponema peruense.
KEGG pathway tper00999
Class: Metabolism > Biosynthesis of other secondary metabolites
